7,8-dihydroneopterin triphosphate biosynthesis in Psychrobacter immobilis

Class: Cofactor biosynthesis. Proteins placed by automatic annotation (unreviewed entries).

Sub-pathway: 7,8-dihydroneopterin triphosphate from GTP
Step 1 of 1: GTP cyclohydrolase I (EC 3.5.4.16). Genes: folE (C8D84_102160, A0A2V2A5K8)
  GTP + H2O = 7,8-dihydroneopterin 3'-triphosphate + formate + H(+) [RHEA:17473]
